MapMan bin: Protein biosynthesis > ribosome biogenesis > large ribosomal subunit (LSU) > LSU processome > 60S ribosomal subunit cytoplasmic maturation > ribosome assembly GTPase (LSG1)
Species: Aegilops tauschii
Database: MapMan bin assignment (PLAZA 5.0)
Identifier: 17.1.2.2.3.1
Parent bin: Protein biosynthesis > ribosome biogenesis > large ribosomal subunit (LSU) > LSU processome > 60S ribosomal subunit cytoplasmic maturation

Genes assigned to this bin (2):
- AET5Gv20874400
- AET5Gv20097700
